(R)-pantothenate biosynthesis in Shewanella fodinae

Class: Cofactor biosynthesis. Proteins placed by automatic annotation (unreviewed entries).

Sub-pathway: (R)-pantoate from 3-methyl-2-oxobutanoate
Step 1 of 2: 3-methyl-2-oxobutanoate hydroxymethyltransferase (EC 2.1.2.11). Genes: panB (EDC91_12438, A0A4R2FA11)
  (6R)-5,10-methylene-5,6,7,8-tetrahydrofolate + 3-methyl-2-oxobutanoate + H2O = 2-dehydropantoate + (6S)-5,6,7,8-tetrahydrofolate [RHEA:11824]
Step 2 of 2: 2-dehydropantoate 2-reductase (EC 1.1.1.169). Genes: EDC91_1456 (A0A4R2F0Z0), EDC91_11660 (A0A4R2F7S3)
  (R)-pantoate + NADP(+) = 2-dehydropantoate + NADPH + H(+) [RHEA:16233]

Sub-pathway: (R)-pantothenate from (R)-pantoate and beta-alanine
Step 1 of 1: pantoate--beta-alanine ligase (AMP-forming) (EC 6.3.2.1). Genes: panC (EDC91_12439, A0A4R2F4Y2)
  (R)-pantoate + beta-alanine + ATP = (R)-pantothenate + AMP + diphosphate + H(+) [RHEA:10912]
